Organism: Brassica rapa
Source: MapMan bin assignment (PLAZA 5.0)

Genes assigned to this bin (2):
- BraA04t18629Z
- BraA09t40475Z

MapMan bin: Protein translocation > nucleus > nucleocytoplasmic transport > nuclear pore complex (NPC) > linker subcomplex > scaffold nucleoporin (NUP93)
Identifier: 23.5.1.1.3.1
Parent bin: Protein translocation > nucleus > nucleocytoplasmic transport > nuclear pore complex (NPC) > linker subcomplex
